One subsystem of EMBL GEMs Pseudoruegeria marinistellae SF 16, a genome-scale metabolic model of Pseudoruegeria marinistellae SF 16: 23 reactions and 7 genes.
The model file names no subsystems; reactions are grouped by the subsystem or pathway that their identifiers have in BiGG, VMH, KEGG or MetaCyc, so a group may be only a fragment of its pathway.

1. 1,4-alpha-D-glucan transport via diffusion (extracellular to periplasm) irreversible, EC 2.4.1.161
   1,4-alpha-D-glucan [extracellular space] → 1,4-alpha-D-glucan [periplasm]
   Genes: WP_068116507.1

2. Ketogluconate transport via diffusion  extracellular to periplasm
   2-Dehydro-D-gluconate [extracellular space] ⇌ 2-Dehydro-D-gluconate [periplasm]

3. DHCINM transport via diffusion  extracellular to periplasm
   3,4-Dihydroxy-trans-cinnamate [extracellular space] ⇌ 3,4-Dihydroxy-trans-cinnamate [periplasm]

4. 4-hydroxybenzaldehyde transport via diffusion (extracellular to periplasm)
   4-Hydroxybenzaldehyde [extracellular space] ⇌ 4-Hydroxybenzaldehyde [periplasm]
   Genes: WP_068109593.1

5. 4-Hydroxybenzoate transport (extracellular)
   4-Hydroxybenzoate [extracellular space] ⇌ 4-Hydroxybenzoate [periplasm]
   Genes: WP_068109593.1

6. Adenosine transport via diffusion (extracellular to periplasm)
   Adenosine [extracellular space] ⇌ Adenosine [periplasm]

7. Butanol transport via diffusion (extracellular to periplasm)
   Butanol [extracellular space] ⇌ Butanol [periplasm]
   Genes: WP_068109593.1

8. Benzaldehyde transport via diffusion (Extra-organism to periplasm)
   Benzaldehyde [periplasm] ⇌ Benzaldehyde [extracellular space]
   Genes: WP_068109593.1

9. Conyferyl alcohol transport via diffusion  extracellular to periplasm
   Coniferol [extracellular space] ⇌ Coniferol [periplasm]

10. Fe-enterobactin transport via ton system (extracellular)
   Fe-enterobactin [extracellular space] + H+ [periplasm] → H+ [cytosol] + Fe-enterobactin [periplasm]

11. Guanine transport via diffusion (extracellular to periplasm)
   Guanine [extracellular space] ⇌ Guanine [periplasm]
   Genes: WP_068109593.1

12. 4-hydroxyphenylacetate transport via diffusion (extracellular to periplasm)
   4-Hydroxyphenylacetate [extracellular space] ⇌ 4-Hydroxyphenylacetate [periplasm]
   Genes: WP_068109971.1

13. KDO(2)-lipid IV A transport via vector (periplasm to extracellular)
   KDO(2)-lipid IV(A) [periplasm] → KDO(2)-lipid IV(A) [extracellular space]

14. MaltoseMaltotriose transport via diffusion (extracellular to periplasm) irreversible
   Maltose [extracellular space] → Maltose [periplasm]
   Genes: WP_068116507.1

15. Oxalate:Formate antiporter (extracellular to periplasm)
   Oxalate [extracellular space] ⇌ Oxalate [periplasm]
   Genes: WP_068109593.1

16. Propanol transport via diffusion (extracellular to periplasm)
   1-Propanol [extracellular space] ⇌ 1-Propanol [periplasm]
   Genes: WP_068109593.1

17. Salmochelin S4 Fe III transport via ton system extracellular
   H+ [periplasm] + Salmochelin-S4-Fe-III [extracellular space] → H+ [cytosol] + Salmochelin-S4-Fe-III [periplasm]

18. Toluene  outer membrane porin transport
   Toluene [extracellular space] ⇌ Toluene [periplasm]
   Genes: WP_068109593.1

19. Uridine transport via diffusion (extracellular to periplasm)
   Uridine [extracellular space] ⇌ Uridine [periplasm]

20. Novobiocin transport via diffusion (extracellular to periplasm)
   Novobiocin [extracellular space] ⇌ Novobiocin [periplasm]
   Genes: none (spontaneous)

21. Novobiocin transport via TolC system
   H+ [periplasm] + Novobiocin [periplasm] → H+ [cytosol] + Novobiocin [extracellular space]
   Genes: (WP_068114292.1 and WP_068114293.1 and WP_068115680.1) or (WP_068114293.1 and WP_068115680.1 and WP_078059197.1)

22. Rifampin transport via diffusion (extracellular to periplasm)
   Rifampin [extracellular space] ⇌ Rifampin [periplasm]
   Genes: none (spontaneous)

23. Rifampin transport via TolC system
   H+ [periplasm] + Rifampin [periplasm] → H+ [cytosol] + Rifampin [extracellular space]
   Genes: (WP_068114292.1 and WP_068114293.1 and WP_068115680.1) or (WP_068114293.1 and WP_068115680.1 and WP_078059197.1)

Subsystem: Transport, Outer Membrane